Ralstonia sp. R-29

Carbohydrate-active enzymes of this genome, by CAZy family (locus or protein name [GenBank protein]).
Taxonomy ID: 3404059
Lineage: cellular organisms; Bacteria; Pseudomonadati; Pseudomonadota; Betaproteobacteria; Burkholderiales; Burkholderiaceae; Ralstonia; unclassified Ralstonia
Glycoside Hydrolases (GH) in 44 proteins; GlycosylTransferases (GT) in 53 proteins; Polysaccharide Lyases (PL) in 2 proteins; Carbohydrate Esterases (CE) in 6 proteins; Carbohydrate-Binding Modules (CBM) in 11 proteins

GH3
  ACN9M1_09925 (NagZ) [XRW77817.1]
GH13
  ACN9M1_25630 (TreS) [XRW81677.1]
  ACN9M1_25605 (TreY) [XRW81672.1]
GH15
  ACN9M1_07730 [XRW80625.1]
GH19
  ACN9M1_22330 [XRW81053.1]
  ACN9M1_02060 [XRW79577.1]
GH23
  ACN9M1_03640 [XRW79870.1]
  ACN9M1_10405 [XRW77910.1]
  ACN9M1_13375 [XRW78475.1]
  ACN9M1_06455 [XRW80392.1]
  ACN9M1_17140 [XRW79175.1]
  ACN9M1_16605 [XRW79076.1]
GH23+CBM50
  ACN9M1_06090 [XRW80324.1]
GH24
  ACN9M1_06065 [XRW80319.1]
GH25
  ACN9M1_26605 [XRW82847.1]
GH28
  ACN9M1_19510 [XRW82225.1]
  ACN9M1_21380 [XRW82578.1]
GH30
  ACN9M1_00095 [XRW79211.1]
GH31
  ACN9M1_09850 [XRW77807.1]
GH32
  ACN9M1_23020 [XRW81185.1]
GH37
  ACN9M1_23515 (TreA) [XRW81277.1]
GH73
  ACN9M1_22770 (FlgJ) [XRW81138.1]
  ACN9M1_18990 (FlgJ) [XRW82123.1]
GH74
  ACN9M1_20745 [XRW82455.1]
GH77
  ACN9M1_25610 (MalQ) [XRW81673.1]
GH102
  ACN9M1_13735 [XRW78534.1]
GH103
  ACN9M1_10645 (MltB) [XRW77952.1]
GH135
  ACN9M1_25475 [XRW81647.1]
GH166+CE21
  ACN9M1_15375 [XRW78835.1]
  ACN9M1_04140 [XRW80803.1]
GH176
  ACN9M1_27720 [XRW82926.1]
GH186
  ACN9M1_25790 [XRW81707.1]
  ACN9M1_14935 [XRW78753.1]
  ACN9M1_14030 [XRW78589.1]
GHnc
  ACN9M1_13825 [XRW78551.1]
  ACN9M1_27395 [XRW82961.1]
  ACN9M1_18730 [XRW82074.1]
  ACN9M1_19645 [XRW82247.1]
GHnc+GH13
  ACN9M1_25635 [XRW81678.1]
GT1
  ACN9M1_26870 [XRW82720.1]
  ACN9M1_26225 [XRW81791.1]
  ACN9M1_20215 [XRW82355.1]
  ACN9M1_23040 [XRW81188.1]
GT2
  ACN9M1_22655 [XRW81115.1]
  ACN9M1_22490 [XRW81084.1]
  ACN9M1_03490 [XRW79843.1]
  ACN9M1_23760 [XRW81325.1]
  ACN9M1_03300 [XRW79806.1]
  ACN9M1_04500 [XRW80031.1]
  ACN9M1_08685 [XRW77594.1]
  ACN9M1_23410 (PgaC) [XRW81256.1]
  ACN9M1_26235 [XRW81793.1]
  ACN9M1_03495 [XRW79844.1]
  ACN9M1_23780 [XRW81329.1]
  ACN9M1_14035 (MdoH) [XRW78590.1]
  ACN9M1_03485 [XRW79842.1]
  ACN9M1_04505 [XRW80032.1]
  ACN9M1_22555 [XRW81097.1]
  ACN9M1_04510 [XRW80033.1]
  ACN9M1_01820 [XRW79532.1]
GT4
  ACN9M1_23735 [XRW81320.1]
  ACN9M1_23770 [XRW81327.1]
  ACN9M1_24230 [XRW81410.1]
  ACN9M1_08575 [XRW77574.1]
  ACN9M1_24215 [XRW81407.1]
  ACN9M1_04165 (PelF) [XRW79968.1]
  ACN9M1_04935 [XRW80810.1]
  ACN9M1_03515 [XRW79848.1]
  ACN9M1_03505 [XRW79846.1]
  ACN9M1_27725 [XRW82927.1]
  ACN9M1_03525 [XRW79850.1]
GT5
  ACN9M1_25640 (GlgA) [XRW81679.1]
GT9
  ACN9M1_02590 (WaaF) [XRW79677.1]
  ACN9M1_03535 (WaaC) [XRW79852.1]
  ACN9M1_23765 [XRW81326.1]
  ACN9M1_23750 (WaaF) [XRW81323.1]
GT19
  ACN9M1_08120 (LpxB) [XRW80702.1]
GT20
  ACN9M1_19125 (OtsA) [XRW82150.1]
GT25
  ACN9M1_08585 [XRW77576.1]
GT26
  ACN9M1_08565 [XRW77572.1]
GT28
  ACN9M1_02290 [XRW79619.1]
  ACN9M1_13530 (MurG) [XRW78501.1]
GT30
  ACN9M1_03540 (WaaA) [XRW79853.1]
GT51
  ACN9M1_14475 [XRW78673.1]
  ACN9M1_13150 (MtgA) [XRW78432.1]
GT83
  ACN9M1_08670 [XRW77591.1]
  ACN9M1_18540 [XRW82038.1]
GT104
  ACN9M1_09915 (EarP) [XRW77816.1]
GT119
  ACN9M1_13535 (FtsW) [XRW78502.1]
  ACN9M1_16730 (RodA) [XRW79098.1]
GTnc
  ACN9M1_21830 [XRW80957.1]
GTnc+GTnc
  ACN9M1_03480 [XRW79841.1]
PL4
  ACN9M1_25250 [XRW81603.1]
PL5
  ACN9M1_16155 [XRW78987.1]
CE4
  ACN9M1_01785 [XRW79525.1]
  ACN9M1_04820 (PuuE) [XRW80088.1]
CE4+GH153
  ACN9M1_23415 (PgaB) [XRW81257.1]
CE11
  ACN9M1_13495 (LpxC) [XRW78496.1]
CBM32
  ACN9M1_23490 [XRW81272.1]
  ACN9M1_05870 [XRW80285.1]
CBM48+GH13
  ACN9M1_25625 (GlgB) [XRW81676.1]
  ACN9M1_25615 (TreZ) [XRW81674.1]
  ACN9M1_25620 (GlgX) [XRW81675.1]
CBM50
  ACN9M1_16700 [XRW80899.1]
  ACN9M1_09225 [XRW77690.1]
  ACN9M1_04780 (LysM) [XRW80081.1]
  ACN9M1_09880 [XRW77812.1]
CBMnc
  ACN9M1_03010 [XRW79754.1]